Coenzyme A biosynthesis in Tepidicaulis marinus

Class: Cofactor biosynthesis. Proteins placed by automatic annotation (unreviewed entries).

Sub-pathway: CoA from (R)-pantothenate
Step 1 of 5: pantothenate kinase (EC 2.7.1.33). Genes: coaA (M2A_0232, A0A081B6R5)
  (R)-pantothenate + ATP = (R)-4'-phosphopantothenate + ADP + H(+) [RHEA:16373]
Step 3 of 5: phosphopantothenoylcysteine decarboxylase (EC 4.1.1.36); phosphopantothenate--cysteine ligase (CTP) (EC 6.3.2.5). Genes: coaBC (M2A_0338, A0A081B721)
  N-[(R)-4-phosphopantothenoyl]-L-cysteine + H(+) = (R)-4'-phosphopantetheine + CO2 [RHEA:16793]
  (R)-4'-phosphopantothenate + L-cysteine + CTP = N-[(R)-4-phosphopantothenoyl]-L-cysteine + CMP + diphosphate + H(+) [RHEA:19397]
Step 4 of 5: pantetheine-phosphate adenylyltransferase (EC 2.7.7.3). Genes: coaD (M2A_0472, A0A081B7F5)
  (R)-4'-phosphopantetheine + ATP + H(+) = 3'-dephospho-CoA + diphosphate [RHEA:19801]
Step 5 of 5: dephospho-CoA kinase (EC 2.7.1.24). Genes: coaE (M2A_0211, A0A081B6P4)
  3'-dephospho-CoA + ATP = ADP + CoA + H(+) [RHEA:18245]
